Organism: Pseudoxanthomonas suwonensis. Proteins placed by automatic annotation (unreviewed entries).

Member: pyruvate, water dikinase (EC 2.7.9.2). Genes: WQ53_00140 (A0A0E3YYN7)
  pyruvate + ATP + H2O = phosphoenolpyruvate + AMP + phosphate + 2 H(+) [RHEA:11364]
Member: glucose-6-phosphate isomerase (EC 5.3.1.9). Genes: pgi (WQ53_13400, A0A0E3Z3N0)
  alpha-D-glucose 6-phosphate = beta-D-fructose 6-phosphate [RHEA:11816]
Member: triose-phosphate isomerase (EC 5.3.1.1). Genes: tpiA (WQ53_14105, A0A0E3Z2Y3)
  D-glyceraldehyde 3-phosphate = dihydroxyacetone phosphate [RHEA:18585]

Pathway: gluconeogenesis (carbohydrate biosynthesis) in Pseudoxanthomonas suwonensis.
